A KEGG organism pathway
Organism: Legionella waltersii (Prokaryotes > Bacteria > other Gammaproteobacteria > Legionella)
Genes are placed on KEGG's reference pathway by orthology. The organism may not use every step.

Reaction sequence 1
1) 5-Phospho-alpha-D-ribose 1-diphosphate <=> 1-(5-Phospho-D-ribosyl)-ATP. 1-(5-Phospho-D-ribosyl)-ATP + Diphosphate <=> ATP + 5-Phospho-alpha-D-ribose 1-diphosphate (R01071, EC 2.4.2.17). Catalysed by ATP phosphoribosyltransferase: hisG (SAMEA4504053_1423).
2) 1-(5-Phospho-D-ribosyl)-ATP => Phosphoribosyl-AMP. 1-(5-Phospho-D-ribosyl)-ATP + H2O <=> Phosphoribosyl-AMP + Diphosphate (R04035, EC 3.6.1.31). Catalysed by phosphoribosyl-AMP cyclohydrolase / phosphoribosyl-ATP pyrophosphohydrolase: hisE (SAMEA4504053_1416).
3) Phosphoribosyl-AMP => 5-(5-Phospho-D-ribosylaminoformimino)-1-(5-phosphoribosyl)-imidazole-4-carboxamide. Phosphoribosyl-AMP + H2O <=> 5-(5-Phospho-D-ribosylaminoformimino)-1-(5-phosphoribosyl)-imidazole-4-carboxamide (R04037, EC 3.5.4.19). Catalysed by phosphoribosyl-AMP cyclohydrolase / phosphoribosyl-ATP pyrophosphohydrolase: hisE.
4) 5-(5-Phospho-D-ribosylaminoformimino)-1-(5-phosphoribosyl)-imidazole-4-carboxamide <=> N-(5'-Phospho-D-1'-ribulosylformimino)-5-amino-1-(5''-phospho-D-ribosyl)-4-imidazolecarboxamide (R04640, EC 5.3.1.16). Catalysed by phosphoribosylformimino-5-aminoimidazole carboxamide ribotide isomerase: hisA (SAMEA4504053_1418).
5) N-(5'-Phospho-D-1'-ribulosylformimino)-5-amino-1-(5''-phospho-D-ribosyl)-4-imidazolecarboxamide => D-erythro-1-(Imidazol-4-yl)glycerol 3-phosphate. N-(5'-Phospho-D-1'-ribulosylformimino)-5-amino-1-(5''-phospho-D-ribosyl)-4-imidazolecarboxamide + L-Glutamine <=> D-erythro-1-(Imidazol-4-yl)glycerol 3-phosphate + 1-(5'-Phosphoribosyl)-5-amino-4-imidazolecarboxamide + L-Glutamate (R04558, EC 4.3.2.10). Catalysed by imidazole glycerol-phosphate synthase subunit HisF: hisF_1 (SAMEA4504053_1063), hisF_2 (SAMEA4504053_1102), hisF_3 (SAMEA4504053_1417); imidazole glycerol-phosphate synthase subunit HisH: hisH_1 (SAMEA4504053_1064), hisH_2 (SAMEA4504053_1101), hisH_3 (SAMEA4504053_1419).
6) D-erythro-1-(Imidazol-4-yl)glycerol 3-phosphate => 3-(Imidazol-4-yl)-2-oxopropyl phosphate. D-erythro-1-(Imidazol-4-yl)glycerol 3-phosphate <=> 3-(Imidazol-4-yl)-2-oxopropyl phosphate + H2O (R03457, EC 4.2.1.19). Catalysed by imidazoleglycerol-phosphate dehydratase / histidinol-phosphatase: hisB (SAMEA4504053_1420).
7) 3-(Imidazol-4-yl)-2-oxopropyl phosphate <=> L-Histidinol phosphate. L-Histidinol phosphate + 2-Oxoglutarate <=> 3-(Imidazol-4-yl)-2-oxopropyl phosphate + L-Glutamate (R03243, EC 2.6.1.9). Catalysed by histidinol-phosphate aminotransferase: hisC (SAMEA4504053_1421), hisC-2 (SAMEA4504053_2241).
8) L-Histidinol phosphate => L-Histidinol. L-Histidinol phosphate + H2O <=> L-Histidinol + Orthophosphate (R03013, EC 3.1.3.15). Catalysed by imidazoleglycerol-phosphate dehydratase / histidinol-phosphatase: hisB.
9) L-Histidinol => L-Histidinal. L-Histidinol + NAD+ <=> L-Histidinal + NADH + H+ (R03012, EC 1.1.1.23). Catalysed by histidinol dehydrogenase: hisD (SAMEA4504053_1422).
10) L-Histidinal => L-Histidine. L-Histidinal + H2O + NAD+ <=> L-Histidine + NADH + H+ (R01163, EC 1.1.1.23). Catalysed by histidinol dehydrogenase: hisD.

Reaction sequence 2 (genes listed for only part of it)
1) L-Histidine => Urocanate. L-Histidine <=> Urocanate + Ammonia (R01168, EC 4.3.1.3). Catalysed by histidine ammonia-lyase: hutH (SAMEA4504053_1553).
2) Urocanate => 4-Imidazolone-5-propanoate. 4-Imidazolone-5-propanoate <=> Urocanate + H2O (R02914, EC 4.2.1.49). Catalysed by urocanate hydratase: hutU (SAMEA4504053_1552).
3) 4-Imidazolone-5-propanoate => N-Formimino-L-glutamate. 4-Imidazolone-5-propanoate + H2O <=> N-Formimino-L-glutamate (R02288, EC 3.5.2.7). Catalysed by imidazolonepropionase: hutI (SAMEA4504053_1030).
4) N-Formimino-L-glutamate => N-Formyl-L-glutamate. Reaction R02286. No gene is listed for this step.
5) N-Formyl-L-glutamate => L-Glutamate. Reaction R00525. No gene is listed for this step.
  Alternative to steps 4-5: N-Formimino-L-glutamate => L-Glutamate. N-Formimino-L-glutamate + H2O <=> L-Glutamate + Formamide (R02285, EC 3.5.3.8). Catalysed by formiminoglutamase: hutG (SAMEA4504053_1028).

Further reactions
  L-Glutamate + L-Cysteine => gamma-L-Glutamyl-L-cysteine. ATP + L-Glutamate + L-Cysteine <=> ADP + Orthophosphate + gamma-L-Glutamyl-L-cysteine (R00894, EC 6.3.2.2). Catalysed by glutamate---cysteine ligase: SAMEA4504053_2046.

This pathway is Histidine metabolism - Legionella waltersii.
KEGG pathway lwa00340
Class: Metabolism > Amino acid metabolism

Modules complete in this genome
  Histidine biosynthesis, PRPP => histidine (M00026)
  Histidine degradation, histidine => N-formiminoglutamate => glutamate (M00045)
